Tricarboxylic acid cycle in Rothia aeria

Class: Carbohydrate metabolism. Proteins placed by automatic annotation (unreviewed entries).

Sub-pathway: succinate from succinyl-CoA (ligase route)
Step 1 of 1: succinate--CoA ligase (ADP-forming) (EC 6.2.1.5); succinate--CoA ligase (GDP-forming) (EC 6.2.1.4). Genes: sucD (RA11412_0106, A0A2Z5QVI5), sucC (RA11412_0107, A0A2Z5QVK7)
  succinate + ATP + CoA = succinyl-CoA + ADP + phosphate [RHEA:17661]
  GTP + succinate + CoA = succinyl-CoA + GDP + phosphate [RHEA:22120]

Sub-pathway: fumarate from succinate (eukaryal route)
Step 1 of 1: succinate dehydrogenase (EC 1.3.5.1). Genes: RA11412_1027 (A0A2Z5QYA5)
  a quinone + succinate = fumarate + a quinol [RHEA:40523]

Sub-pathway: (S)-malate from fumarate
Step 1 of 1: fumarate hydratase (EC 4.2.1.2). Genes: fumC (RA11412_1063, A0A2Z5QY47)
  (S)-malate = fumarate + H2O [RHEA:12460]

Sub-pathway: oxaloacetate from (S)-malate (quinone route)
Step 1 of 1: malate dehydrogenase (quinone) (EC 1.1.5.4). Genes: mqo (RA11412_1523, A0A2Z5QZD0)
  (S)-malate + a quinone = a quinol + oxaloacetate [RHEA:46012]
